Organism: Aspergillus luchuensis. Proteins placed by automatic annotation (unreviewed entries).

Sub-pathway: CTP from UDP
Step 2 of 2: CTP synthase (glutamine hydrolyzing) (EC 6.3.4.2). Genes: PYR7 (AKAW2_10092A, A0A146FAE2)
  UTP + L-glutamine + ATP + H2O = CTP + L-glutamate + ADP + phosphate + 2 H(+) [RHEA:26426]

Pathway: CTP biosynthesis via de novo pathway (pyrimidine metabolism) in Aspergillus luchuensis.
